AMP biosynthesis via salvage pathway in Priestia filamentosa

Class: Purine metabolism. Proteins placed by automatic annotation (unreviewed entries).

Sub-pathway: AMP from ADP
Step 1 of 1: adenylate kinase (EC 2.7.4.3). Genes: adk (BEH_00800, A0A1X7GBN0)
  AMP + ATP = 2 ADP [RHEA:12973]

Sub-pathway: AMP from adenine
Step 1 of 1: adenine phosphoribosyltransferase (EC 2.4.2.7). Genes: apt (BEH_20430, A0A0H4KJH7)
  AMP + diphosphate = 5-phospho-alpha-D-ribose 1-diphosphate + adenine [RHEA:16609]
